# ORUFI03G05330 targets (part 4 of 7)

Organism: Oryza rufipogon
Source: PlantRegMap
Method: promoter scan with the factor's binding motif, no further support

Genes with the motif in their promoter, continued:
ORUFI04G24080, ORUFI04G24090, ORUFI04G24120, ORUFI04G24130, ORUFI04G24140, ORUFI04G24160, ORUFI04G24210, ORUFI04G24240, ORUFI04G24270, ORUFI04G24280, ORUFI04G24300, ORUFI04G24380, ORUFI04G24430, ORUFI04G24550, ORUFI04G24560, ORUFI04G24570, ORUFI04G24760, ORUFI04G24770, ORUFI04G24830, ORUFI04G24850, ORUFI04G24860, ORUFI04G24880, ORUFI04G24890, ORUFI04G24900, ORUFI04G25000,
ORUFI04G25050, ORUFI04G25060, ORUFI04G25080, ORUFI04G25110, ORUFI04G25150, ORUFI04G25160, ORUFI04G25280, ORUFI04G25300, ORUFI04G25360, ORUFI04G25370, ORUFI04G25380, ORUFI04G25390, ORUFI04G25410, ORUFI04G25430, ORUFI04G25460, ORUFI04G25510, ORUFI04G25520, ORUFI04G25600, ORUFI04G25610, ORUFI04G25630, ORUFI04G25640, ORUFI04G25680, ORUFI04G25700, ORUFI04G25760, ORUFI04G25820,
ORUFI04G25870, ORUFI04G25910, ORUFI04G25920, ORUFI04G26030, ORUFI04G26130, ORUFI04G26150, ORUFI04G26160, ORUFI04G26190, ORUFI04G26290, ORUFI04G26300, ORUFI04G26310, ORUFI04G26350, ORUFI04G26360, ORUFI04G26370, ORUFI04G26380, ORUFI04G26440, ORUFI04G26480, ORUFI04G26520, ORUFI04G26580, ORUFI04G26640, ORUFI04G26670, ORUFI04G26680, ORUFI04G26690, ORUFI04G26700, ORUFI04G26750,
ORUFI04G26770, ORUFI04G26820, ORUFI04G26910, ORUFI04G26930, ORUFI04G26940, ORUFI04G26960, ORUFI04G27010, ORUFI04G27030, ORUFI04G27100, ORUFI04G27110, ORUFI04G27120, ORUFI04G27150, ORUFI04G27240, ORUFI04G27440, ORUFI04G27460, ORUFI04G27580, ORUFI04G27590, ORUFI04G27620, ORUFI04G27630, ORUFI04G27650, ORUFI04G27730, ORUFI04G27750, ORUFI04G27780, ORUFI04G27810, ORUFI04G27840,
ORUFI04G27910, ORUFI04G28000, ORUFI04G28030, ORUFI04G28040, ORUFI04G28070, ORUFI04G28160, ORUFI04G28170, ORUFI04G28220, ORUFI04G28290, ORUFI04G28300, ORUFI04G28330, ORUFI04G28340, ORUFI04G28360, ORUFI04G28370, ORUFI04G28420, ORUFI04G28530, ORUFI04G28540, ORUFI04G28560, ORUFI04G28570, ORUFI04G28580, ORUFI04G28660, ORUFI04G28690, ORUFI04G28710, ORUFI04G28750, ORUFI04G28760,
ORUFI04G28770, ORUFI04G28820, ORUFI04G28860, ORUFI04G28870, ORUFI04G28910, ORUFI04G28930, ORUFI04G29000, ORUFI04G29070, ORUFI04G29080, ORUFI04G29150, ORUFI04G29170, ORUFI04G29210, ORUFI04G29230, ORUFI04G29240, ORUFI04G29260, ORUFI04G29270, ORUFI04G29300, ORUFI04G29320, ORUFI04G29360, ORUFI04G29380, ORUFI04G29450, ORUFI04G29460, ORUFI04G29470, ORUFI04G29550, ORUFI04G29640,
ORUFI04G29650, ORUFI04G29660, ORUFI04G29670, ORUFI04G29680, ORUFI04G29690, ORUFI04G29710, ORUFI04G29740, ORUFI04G29760, ORUFI04G29770, ORUFI04G29780, ORUFI04G29820, ORUFI04G29830, ORUFI04G29840, ORUFI04G29850, ORUFI04G29870, ORUFI04G29910, ORUFI04G29930, ORUFI04G29990, ORUFI04G30020, ORUFI04G30030, ORUFI04G30040, ORUFI04G30050, ORUFI04G30060, ORUFI04G30080, ORUFI04G30090,
ORUFI04G30110, ORUFI04G30130, ORUFI04G30150, ORUFI04G30180, ORUFI04G30220, ORUFI04G30320, ORUFI04G30370, ORUFI04G30390, ORUFI04G30440, ORUFI04G30450, ORUFI04G30490, ORUFI04G30500, ORUFI04G30540, ORUFI04G30550, ORUFI04G30580, ORUFI04G30590, ORUFI04G30600, ORUFI04G30630, ORUFI04G30640, ORUFI04G30650, ORUFI04G30670, ORUFI04G30680, ORUFI04G30700, ORUFI04G30730, ORUFI04G30740,
ORUFI04G30750, ORUFI04G30810, ORUFI04G30820, ORUFI04G30850, ORUFI04G30870, ORUFI04G30970, ORUFI04G30990, ORUFI04G31000, ORUFI04G31020, ORUFI04G31030, ORUFI04G31040, ORUFI04G31050, ORUFI04G31060, ORUFI04G31070, ORUFI04G31090, ORUFI04G31100, ORUFI04G31130, ORUFI04G31150, ORUFI04G31160, ORUFI04G31200, ORUFI04G31210, ORUFI04G31220, ORUFI04G31240, ORUFI04G31250, ORUFI04G31280,
ORUFI04G31290, ORUFI04G31320, ORUFI04G31340, ORUFI04G31370, ORUFI04G31390, ORUFI04G31410, ORUFI04G31470, ORUFI04G31500, ORUFI04G31510, ORUFI04G31540, ORUFI04G31550, ORUFI04G31560, ORUFI04G31600, ORUFI04G31610, ORUFI04G31620, ORUFI04G31650, ORUFI04G31720, ORUFI04G31740, ORUFI04G31750, ORUFI04G31770, ORUFI04G31780, ORUFI04G31790, ORUFI04G31860, ORUFI04G31890, ORUFI04G31910,
ORUFI04G31920, ORUFI04G31930, ORUFI04G31950, ORUFI04G31960, ORUFI04G31970, ORUFI04G32020, ORUFI04G32040, ORUFI04G32050, ORUFI04G32060, ORUFI04G32080, ORUFI04G32090, ORUFI04G32100, ORUFI04G32110, ORUFI04G32120, ORUFI04G32140, ORUFI04G32170, ORUFI04G32240, ORUFI04G32250, ORUFI04G32300, ORUFI04G32340, ORUFI04G32360, ORUFI04G32470, ORUFI04G32480, ORUFI04G32520, ORUFI04G32570,
ORUFI04G32580, ORUFI04G32620, ORUFI04G32670, ORUFI05G00020, ORUFI05G00070, ORUFI05G00080, ORUFI05G00170, ORUFI05G00210, ORUFI05G00250, ORUFI05G00280, ORUFI05G00320, ORUFI05G00330, ORUFI05G00350, ORUFI05G00370, ORUFI05G00390, ORUFI05G00430, ORUFI05G00510, ORUFI05G00570, ORUFI05G00610, ORUFI05G00630, ORUFI05G00640, ORUFI05G00650, ORUFI05G00660, ORUFI05G00670, ORUFI05G00680,
ORUFI05G00690, ORUFI05G00700, ORUFI05G00750, ORUFI05G00780, ORUFI05G00800, ORUFI05G00810, ORUFI05G00850, ORUFI05G00870, ORUFI05G00880, ORUFI05G00920, ORUFI05G00930, ORUFI05G00940, ORUFI05G00980, ORUFI05G01010, ORUFI05G01080, ORUFI05G01090, ORUFI05G01130, ORUFI05G01140, ORUFI05G01170, ORUFI05G01200, ORUFI05G01210, ORUFI05G01220, ORUFI05G01230, ORUFI05G01260, ORUFI05G01270,
ORUFI05G01290, ORUFI05G01340, ORUFI05G01350, ORUFI05G01360, ORUFI05G01390, ORUFI05G01410, ORUFI05G01470, ORUFI05G01480, ORUFI05G01500, ORUFI05G01520, ORUFI05G01540, ORUFI05G01580, ORUFI05G01600, ORUFI05G01610, ORUFI05G01640, ORUFI05G01650, ORUFI05G01690, ORUFI05G01740, ORUFI05G01750, ORUFI05G01780, ORUFI05G01800, ORUFI05G01870, ORUFI05G01910, ORUFI05G01940, ORUFI05G01950,
ORUFI05G01980, ORUFI05G01990, ORUFI05G02000, ORUFI05G02030, ORUFI05G02070, ORUFI05G02080, ORUFI05G02110, ORUFI05G02150, ORUFI05G02170, ORUFI05G02180, ORUFI05G02190, ORUFI05G02270, ORUFI05G02310, ORUFI05G02320, ORUFI05G02330, ORUFI05G02340, ORUFI05G02400, ORUFI05G02420, ORUFI05G02440, ORUFI05G02460, ORUFI05G02500, ORUFI05G02590, ORUFI05G02610, ORUFI05G02670, ORUFI05G02740,
ORUFI05G02760, ORUFI05G02770, ORUFI05G02780, ORUFI05G02800, ORUFI05G02810, ORUFI05G02900, ORUFI05G02910, ORUFI05G02920, ORUFI05G02930, ORUFI05G02940, ORUFI05G03000, ORUFI05G03030, ORUFI05G03070, ORUFI05G03090, ORUFI05G03100, ORUFI05G03110, ORUFI05G03120, ORUFI05G03130, ORUFI05G03140, ORUFI05G03160, ORUFI05G03170, ORUFI05G03200, ORUFI05G03260, ORUFI05G03270, ORUFI05G03300,
ORUFI05G03320, ORUFI05G03330, ORUFI05G03360, ORUFI05G03380, ORUFI05G03450, ORUFI05G03490, ORUFI05G03520, ORUFI05G03530, ORUFI05G03570, ORUFI05G03580, ORUFI05G03590, ORUFI05G03600, ORUFI05G03610, ORUFI05G03620, ORUFI05G03660, ORUFI05G03680, ORUFI05G03710, ORUFI05G03720, ORUFI05G03740, ORUFI05G03760, ORUFI05G03770, ORUFI05G03800, ORUFI05G03810, ORUFI05G03830, ORUFI05G03840,
ORUFI05G03850, ORUFI05G03920, ORUFI05G03940, ORUFI05G03950, ORUFI05G04050, ORUFI05G04060, ORUFI05G04070, ORUFI05G04080, ORUFI05G04090, ORUFI05G04100, ORUFI05G04110, ORUFI05G04170, ORUFI05G04180, ORUFI05G04190, ORUFI05G04210, ORUFI05G04230, ORUFI05G04240, ORUFI05G04250, ORUFI05G04280, ORUFI05G04300, ORUFI05G04360, ORUFI05G04370, ORUFI05G04430, ORUFI05G04440, ORUFI05G04460,
ORUFI05G04560, ORUFI05G04590, ORUFI05G04610, ORUFI05G04620, ORUFI05G04630, ORUFI05G04730, ORUFI05G04770, ORUFI05G04780, ORUFI05G04860, ORUFI05G04870, ORUFI05G04880, ORUFI05G04960, ORUFI05G04970, ORUFI05G04980, ORUFI05G05000, ORUFI05G05040, ORUFI05G05080, ORUFI05G05090, ORUFI05G05110, ORUFI05G05130, ORUFI05G05140, ORUFI05G05160, ORUFI05G05190, ORUFI05G05230, ORUFI05G05240,
ORUFI05G05270, ORUFI05G05320, ORUFI05G05340, ORUFI05G05360, ORUFI05G05370, ORUFI05G05380, ORUFI05G05410, ORUFI05G05430, ORUFI05G05440, ORUFI05G05460, ORUFI05G05470, ORUFI05G05500, ORUFI05G05510, ORUFI05G05580, ORUFI05G05590, ORUFI05G05610, ORUFI05G05620, ORUFI05G05640, ORUFI05G05650, ORUFI05G05670, ORUFI05G05680, ORUFI05G05710, ORUFI05G05750, ORUFI05G05770, ORUFI05G05780,
ORUFI05G05790, ORUFI05G05800, ORUFI05G05810, ORUFI05G05870, ORUFI05G05910, ORUFI05G05930, ORUFI05G05960, ORUFI05G05970, ORUFI05G05980, ORUFI05G06040, ORUFI05G06050, ORUFI05G06060, ORUFI05G06070, ORUFI05G06110, ORUFI05G06160, ORUFI05G06170, ORUFI05G06210, ORUFI05G06220, ORUFI05G06230, ORUFI05G06290, ORUFI05G06300, ORUFI05G06310, ORUFI05G06320, ORUFI05G06350, ORUFI05G06360,
ORUFI05G06380, ORUFI05G06440, ORUFI05G06540, ORUFI05G06560, ORUFI05G06640, ORUFI05G06690, ORUFI05G06700, ORUFI05G06720, ORUFI05G06810, ORUFI05G06840, ORUFI05G06850, ORUFI05G06860, ORUFI05G06880, ORUFI05G06900, ORUFI05G06920, ORUFI05G06970, ORUFI05G06980, ORUFI05G06990, ORUFI05G07020, ORUFI05G07060, ORUFI05G07070, ORUFI05G07080, ORUFI05G07090, ORUFI05G07150, ORUFI05G07270,
ORUFI05G07290, ORUFI05G07300, ORUFI05G07310, ORUFI05G07320, ORUFI05G07350, ORUFI05G07500, ORUFI05G07530, ORUFI05G07540, ORUFI05G07550, ORUFI05G07620, ORUFI05G07640, ORUFI05G07740, ORUFI05G07770, ORUFI05G07780, ORUFI05G07810, ORUFI05G07830, ORUFI05G07950, ORUFI05G08010, ORUFI05G08090, ORUFI05G08100, ORUFI05G08130, ORUFI05G08180, ORUFI05G08210, ORUFI05G08250, ORUFI05G08280,
ORUFI05G08300, ORUFI05G08340, ORUFI05G08410, ORUFI05G08440, ORUFI05G08460, ORUFI05G08470, ORUFI05G08480, ORUFI05G08500, ORUFI05G08520, ORUFI05G08530, ORUFI05G08540, ORUFI05G08560, ORUFI05G08600, ORUFI05G08640, ORUFI05G08710, ORUFI05G08720, ORUFI05G08730, ORUFI05G08740, ORUFI05G08790, ORUFI05G08830, ORUFI05G08850, ORUFI05G08930, ORUFI05G08970, ORUFI05G08980, ORUFI05G09000,
ORUFI05G09060, ORUFI05G09120, ORUFI05G09160, ORUFI05G09180, ORUFI05G09210, ORUFI05G09230, ORUFI05G09240, ORUFI05G09290, ORUFI05G09300, ORUFI05G09310, ORUFI05G09330, ORUFI05G09370, ORUFI05G09410, ORUFI05G09420, ORUFI05G09430, ORUFI05G09580, ORUFI05G09620, ORUFI05G09630, ORUFI05G09640, ORUFI05G09690, ORUFI05G09810, ORUFI05G09880, ORUFI05G09940, ORUFI05G10040, ORUFI05G10090,
ORUFI05G10100, ORUFI05G10110, ORUFI05G10130, ORUFI05G10140, ORUFI05G10160, ORUFI05G10210, ORUFI05G10230, ORUFI05G10240, ORUFI05G10250, ORUFI05G10300, ORUFI05G10320, ORUFI05G10330, ORUFI05G10340, ORUFI05G10380, ORUFI05G10410, ORUFI05G10460, ORUFI05G10490, ORUFI05G10600, ORUFI05G10640, ORUFI05G10670, ORUFI05G10710, ORUFI05G10730, ORUFI05G10740, ORUFI05G10760, ORUFI05G10770,
ORUFI05G10780, ORUFI05G10820, ORUFI05G10860, ORUFI05G10890, ORUFI05G10900, ORUFI05G10950, ORUFI05G10990, ORUFI05G11040, ORUFI05G11060, ORUFI05G11090, ORUFI05G11100, ORUFI05G11160, ORUFI05G11190, ORUFI05G11200, ORUFI05G11230, ORUFI05G11250, ORUFI05G11280, ORUFI05G11290, ORUFI05G11390, ORUFI05G11400, ORUFI05G11520, ORUFI05G11530, ORUFI05G11550, ORUFI05G11580, ORUFI05G11590,
ORUFI05G11610, ORUFI05G11640, ORUFI05G11660, ORUFI05G11680, ORUFI05G11690, ORUFI05G11700, ORUFI05G11750, ORUFI05G11790, ORUFI05G11810, ORUFI05G11850, ORUFI05G11860, ORUFI05G11880, ORUFI05G11920, ORUFI05G12030, ORUFI05G12040, ORUFI05G12050, ORUFI05G12070, ORUFI05G12080, ORUFI05G12110, ORUFI05G12140, ORUFI05G12150, ORUFI05G12170, ORUFI05G12190, ORUFI05G12240, ORUFI05G12330,
ORUFI05G12340, ORUFI05G12420, ORUFI05G12440, ORUFI05G12450, ORUFI05G12490, ORUFI05G12500, ORUFI05G12530, ORUFI05G12540, ORUFI05G12600, ORUFI05G12630, ORUFI05G12640, ORUFI05G12650, ORUFI05G12660, ORUFI05G12680, ORUFI05G12720, ORUFI05G12730, ORUFI05G12770, ORUFI05G12780, ORUFI05G12790, ORUFI05G12800, ORUFI05G12830, ORUFI05G12840, ORUFI05G12850, ORUFI05G12890, ORUFI05G12900,
ORUFI05G12970, ORUFI05G13070, ORUFI05G13090, ORUFI05G13140, ORUFI05G13190, ORUFI05G13200, ORUFI05G13260, ORUFI05G13270, ORUFI05G13340, ORUFI05G13390, ORUFI05G13450, ORUFI05G13480, ORUFI05G13490, ORUFI05G13500, ORUFI05G13520, ORUFI05G13540, ORUFI05G13580, ORUFI05G13590, ORUFI05G13610, ORUFI05G13630, ORUFI05G13640, ORUFI05G13660, ORUFI05G13670, ORUFI05G13680, ORUFI05G13700,
ORUFI05G13730, ORUFI05G13740, ORUFI05G13810, ORUFI05G13820, ORUFI05G13850, ORUFI05G13870, ORUFI05G13900, ORUFI05G13910, ORUFI05G13930, ORUFI05G13940, ORUFI05G13950, ORUFI05G14000, ORUFI05G14020, ORUFI05G14050, ORUFI05G14080, ORUFI05G14110, ORUFI05G14120, ORUFI05G14150, ORUFI05G14160, ORUFI05G14180, ORUFI05G14190, ORUFI05G14210, ORUFI05G14250, ORUFI05G14260, ORUFI05G14270,
ORUFI05G14280, ORUFI05G14290, ORUFI05G14330, ORUFI05G14350, ORUFI05G14370, ORUFI05G14390, ORUFI05G14400, ORUFI05G14410, ORUFI05G14430, ORUFI05G14490, ORUFI05G14510, ORUFI05G14520, ORUFI05G14550, ORUFI05G14560, ORUFI05G14600, ORUFI05G14640, ORUFI05G14670, ORUFI05G14700, ORUFI05G14720, ORUFI05G14770, ORUFI05G14780, ORUFI05G14810, ORUFI05G14880, ORUFI05G14890, ORUFI05G14900,
ORUFI05G14930, ORUFI05G14940, ORUFI05G14950, ORUFI05G14960, ORUFI05G14980, ORUFI05G15010, ORUFI05G15040, ORUFI05G15080, ORUFI05G15140, ORUFI05G15170, ORUFI05G15180, ORUFI05G15200, ORUFI05G15210, ORUFI05G15240, ORUFI05G15280, ORUFI05G15290, ORUFI05G15300, ORUFI05G15350, ORUFI05G15370, ORUFI05G15380, ORUFI05G15390, ORUFI05G15410, ORUFI05G15420, ORUFI05G15440, ORUFI05G15500,
ORUFI05G15510, ORUFI05G15530, ORUFI05G15570, ORUFI05G15580, ORUFI05G15590, ORUFI05G15610, ORUFI05G15640, ORUFI05G15650, ORUFI05G15680, ORUFI05G15690, ORUFI05G15710, ORUFI05G15740, ORUFI05G15770, ORUFI05G15780, ORUFI05G15790, ORUFI05G15800, ORUFI05G15820, ORUFI05G15880, ORUFI05G15890, ORUFI05G15960, ORUFI05G15980, ORUFI05G15990, ORUFI05G16040, ORUFI05G16060, ORUFI05G16070,
ORUFI05G16140, ORUFI05G16160, ORUFI05G16170, ORUFI05G16190, ORUFI05G16230, ORUFI05G16370, ORUFI05G16400, ORUFI05G16410, ORUFI05G16480, ORUFI05G16500, ORUFI05G16580, ORUFI05G16590, ORUFI05G16600, ORUFI05G16680, ORUFI05G16710, ORUFI05G16720, ORUFI05G16730, ORUFI05G16770, ORUFI05G16800, ORUFI05G16850, ORUFI05G16880, ORUFI05G16940, ORUFI05G16960, ORUFI05G17010, ORUFI05G17030,
ORUFI05G17110, ORUFI05G17130, ORUFI05G17180, ORUFI05G17200, ORUFI05G17230, ORUFI05G17240, ORUFI05G17250, ORUFI05G17260, ORUFI05G17310, ORUFI05G17360, ORUFI05G17370, ORUFI05G17420, ORUFI05G17460, ORUFI05G17500, ORUFI05G17540, ORUFI05G17550, ORUFI05G17600, ORUFI05G17610, ORUFI05G17620, ORUFI05G17630, ORUFI05G17650, ORUFI05G17700, ORUFI05G17710, ORUFI05G17730, ORUFI05G17770,
ORUFI05G17810, ORUFI05G17830, ORUFI05G17840, ORUFI05G17850, ORUFI05G17870, ORUFI05G17880, ORUFI05G17910, ORUFI05G17930, ORUFI05G17950, ORUFI05G17960, ORUFI05G17970, ORUFI05G17980, ORUFI05G17990, ORUFI05G18040, ORUFI05G18090, ORUFI05G18150, ORUFI05G18200, ORUFI05G18210, ORUFI05G18220, ORUFI05G18230, ORUFI05G18240, ORUFI05G18290, ORUFI05G18330, ORUFI05G18340, ORUFI05G18350,
ORUFI05G18490, ORUFI05G18500, ORUFI05G18530, ORUFI05G18540, ORUFI05G18550, ORUFI05G18560, ORUFI05G18570, ORUFI05G18590, ORUFI05G18600, ORUFI05G18610, ORUFI05G18620, ORUFI05G18630, ORUFI05G18650, ORUFI05G18660, ORUFI05G18690, ORUFI05G18710, ORUFI05G18720, ORUFI05G18730, ORUFI05G18750, ORUFI05G18760, ORUFI05G18780, ORUFI05G18790, ORUFI05G18800, ORUFI05G18810, ORUFI05G18830,
ORUFI05G18880, ORUFI05G18950, ORUFI05G18960, ORUFI05G18970, ORUFI05G19000, ORUFI05G19060, ORUFI05G19070, ORUFI05G19190, ORUFI05G19200, ORUFI05G19230, ORUFI05G19240, ORUFI05G19290, ORUFI05G19300, ORUFI05G19330, ORUFI05G19360, ORUFI05G19370, ORUFI05G19410, ORUFI05G19420, ORUFI05G19460, ORUFI05G19500, ORUFI05G19520, ORUFI05G19560, ORUFI05G19610, ORUFI05G19630, ORUFI05G19640,
ORUFI05G19670, ORUFI05G19690, ORUFI05G19750, ORUFI05G19820, ORUFI05G19840, ORUFI05G19870, ORUFI05G19880, ORUFI05G19900, ORUFI05G19940, ORUFI05G19970, ORUFI05G19990, ORUFI05G20000, ORUFI05G20030, ORUFI05G20060, ORUFI05G20070, ORUFI05G20090, ORUFI05G20100, ORUFI05G20130, ORUFI05G20180, ORUFI05G20190, ORUFI05G20200, ORUFI05G20210, ORUFI05G20280, ORUFI05G20310, ORUFI05G20360,
ORUFI05G20390, ORUFI05G20400, ORUFI05G20420, ORUFI05G20430, ORUFI05G20440, ORUFI05G20500, ORUFI05G20520, ORUFI05G20540, ORUFI05G20550, ORUFI05G20570, ORUFI05G20600, ORUFI05G20610, ORUFI05G20630, ORUFI05G20650, ORUFI05G20680, ORUFI05G20730, ORUFI05G20750, ORUFI05G20760, ORUFI05G20770, ORUFI05G20800, ORUFI05G20810, ORUFI05G20830, ORUFI05G20890, ORUFI05G20920, ORUFI05G20960,
ORUFI05G20970, ORUFI05G21010, ORUFI05G21050, ORUFI05G21060, ORUFI05G21070, ORUFI05G21080, ORUFI05G21090, ORUFI05G21120, ORUFI05G21140, ORUFI05G21160, ORUFI05G21170, ORUFI05G21190, ORUFI05G21200, ORUFI05G21240, ORUFI05G21410, ORUFI05G21430, ORUFI05G21470, ORUFI05G21500, ORUFI05G21510, ORUFI05G21520, ORUFI05G21530, ORUFI05G21550, ORUFI05G21590, ORUFI05G21630, ORUFI05G21640,
ORUFI05G21670, ORUFI05G21720, ORUFI05G21790, ORUFI05G21800, ORUFI05G21840, ORUFI05G21890, ORUFI05G21960, ORUFI05G22000, ORUFI05G22010, ORUFI05G22020, ORUFI05G22040, ORUFI05G22050, ORUFI05G22090, ORUFI05G22100, ORUFI05G22140, ORUFI05G22150, ORUFI05G22200, ORUFI05G22240, ORUFI05G22270, ORUFI05G22310, ORUFI05G22320, ORUFI05G22350, ORUFI05G22360, ORUFI05G22390, ORUFI05G22430,
ORUFI05G22450, ORUFI05G22520, ORUFI05G22540, ORUFI05G22550, ORUFI05G22560, ORUFI05G22590, ORUFI05G22640, ORUFI05G22650, ORUFI05G22680, ORUFI05G22710, ORUFI05G22730, ORUFI05G22790, ORUFI05G22810, ORUFI05G22820, ORUFI05G22830, ORUFI05G22840, ORUFI05G22850, ORUFI05G22860, ORUFI05G22870, ORUFI05G22900, ORUFI05G22930, ORUFI05G22950, ORUFI05G23030, ORUFI05G23070, ORUFI05G23080,
ORUFI05G23090, ORUFI05G23100, ORUFI05G23110, ORUFI05G23140, ORUFI05G23180, ORUFI05G23200, ORUFI05G23250, ORUFI05G23260, ORUFI05G23270, ORUFI05G23280, ORUFI05G23310, ORUFI05G23440, ORUFI05G23450, ORUFI05G23480, ORUFI05G23540, ORUFI05G23560, ORUFI05G23590, ORUFI05G23610, ORUFI05G23640, ORUFI05G23670, ORUFI05G23680, ORUFI05G23700, ORUFI05G23710, ORUFI05G23770, ORUFI05G23780,
ORUFI05G23810, ORUFI05G23850, ORUFI05G23860, ORUFI05G23950, ORUFI05G23960, ORUFI05G23970, ORUFI05G24000, ORUFI05G24050, ORUFI05G24090, ORUFI05G24120, ORUFI05G24130, ORUFI05G24140, ORUFI05G24190, ORUFI05G24220, ORUFI05G24240, ORUFI05G24250, ORUFI05G24260, ORUFI05G24330, ORUFI05G24350, ORUFI05G24360, ORUFI05G24400, ORUFI05G24440, ORUFI05G24480, ORUFI05G24510, ORUFI05G24540,
ORUFI05G24560, ORUFI05G24580, ORUFI05G24690, ORUFI05G24720, ORUFI05G24750, ORUFI05G24780, ORUFI05G24810, ORUFI05G24840, ORUFI05G24850, ORUFI05G24860, ORUFI05G24930, ORUFI05G24950, ORUFI05G24970, ORUFI05G25020, ORUFI05G25030, ORUFI05G25050, ORUFI05G25060, ORUFI05G25090, ORUFI05G25140, ORUFI05G25150, ORUFI05G25170, ORUFI05G25180, ORUFI05G25250, ORUFI05G25270, ORUFI05G25280,
ORUFI05G25290, ORUFI05G25330, ORUFI05G25340, ORUFI05G25350, ORUFI05G25380, ORUFI05G25420, ORUFI05G25450, ORUFI05G25460, ORUFI05G25500, ORUFI05G25520, ORUFI05G25570, ORUFI05G25580, ORUFI05G25600, ORUFI05G25680, ORUFI05G25700, ORUFI05G25730, ORUFI05G25790, ORUFI05G25800, ORUFI05G25810, ORUFI05G25860, ORUFI05G25890, ORUFI05G25970, ORUFI05G26010, ORUFI05G26070, ORUFI05G26090,
ORUFI05G26110, ORUFI05G26130, ORUFI05G26160, ORUFI05G26210, ORUFI05G26240, ORUFI05G26270, ORUFI05G26280, ORUFI05G26370, ORUFI05G26440, ORUFI05G26450, ORUFI05G26470, ORUFI05G26490, ORUFI05G26510, ORUFI05G26540, ORUFI05G26550, ORUFI05G26560, ORUFI05G26580, ORUFI05G26590, ORUFI05G26600, ORUFI05G26610, ORUFI05G26640, ORUFI05G26690, ORUFI05G26700, ORUFI05G26710, ORUFI05G26720,
ORUFI05G26730, ORUFI05G26740, ORUFI05G26750, ORUFI05G26790, ORUFI05G26810, ORUFI05G26850, ORUFI05G26860, ORUFI05G26890, ORUFI05G26910, ORUFI05G26950, ORUFI05G26980, ORUFI05G27000, ORUFI05G27030, ORUFI05G27040, ORUFI05G27050, ORUFI05G27110, ORUFI05G27120, ORUFI05G27130, ORUFI05G27140, ORUFI05G27170, ORUFI05G27180, ORUFI05G27190, ORUFI05G27230, ORUFI05G27250, ORUFI05G27270,
ORUFI05G27280, ORUFI05G27320, ORUFI05G27330, ORUFI05G27340, ORUFI05G27370, ORUFI05G27380, ORUFI05G27410, ORUFI05G27430, ORUFI05G27490, ORUFI05G27510, ORUFI05G27540, ORUFI05G27560, ORUFI05G27580, ORUFI05G27590, ORUFI05G27630, ORUFI05G27640, ORUFI05G27660, ORUFI05G27680, ORUFI05G27690, ORUFI05G27710, ORUFI05G27720, ORUFI05G27730, ORUFI05G27740, ORUFI05G27830, ORUFI05G27840,
ORUFI05G27870, ORUFI05G27900, ORUFI05G27920, ORUFI05G27940, ORUFI05G27990, ORUFI05G28000, ORUFI05G28010, ORUFI05G28060, ORUFI05G28080, ORUFI05G28090, ORUFI05G28100, ORUFI05G28110, ORUFI05G28120, ORUFI05G28130, ORUFI05G28220, ORUFI05G28340, ORUFI05G28350, ORUFI05G28360, ORUFI05G28380, ORUFI05G28400, ORUFI05G28450, ORUFI05G28460, ORUFI05G28480, ORUFI05G28490, ORUFI05G28510,
ORUFI05G28520, ORUFI05G28540, ORUFI05G28580, ORUFI05G28590, ORUFI05G28600, ORUFI05G28610, ORUFI05G28620, ORUFI05G28690, ORUFI05G28780, ORUFI05G28800, ORUFI05G28810, ORUFI05G28850, ORUFI05G28860, ORUFI05G28900, ORUFI05G28930, ORUFI05G28960, ORUFI05G28990, ORUFI05G29030, ORUFI05G29040, ORUFI05G29050, ORUFI05G29070, ORUFI05G29080, ORUFI05G29090, ORUFI05G29100, ORUFI05G29140,
ORUFI05G29150, ORUFI05G29200, ORUFI05G29230, ORUFI05G29240, ORUFI05G29270, ORUFI05G29280, ORUFI05G29330, ORUFI05G29370, ORUFI05G29390, ORUFI05G29410, ORUFI05G29420, ORUFI05G29480, ORUFI05G29500, ORUFI05G29510, ORUFI05G29520, ORUFI05G29530, ORUFI05G29540, ORUFI05G29600, ORUFI05G29660, ORUFI05G29720, ORUFI05G29830, ORUFI05G29870, ORUFI05G29880, ORUFI05G29930, ORUFI05G29940,
ORUFI05G29960, ORUFI05G29970, ORUFI05G30000, ORUFI05G30020, ORUFI05G30030, ORUFI05G30050, ORUFI05G30060, ORUFI05G30080, ORUFI05G30090, ORUFI05G30140, ORUFI05G30170, ORUFI05G30200, ORUFI05G30220, ORUFI05G30230, ORUFI05G30240, ORUFI05G30250, ORUFI05G30260, ORUFI05G30270, ORUFI05G30280, ORUFI05G30290, ORUFI05G30330, ORUFI05G30340, ORUFI06G00030, ORUFI06G00170, ORUFI06G00200,
ORUFI06G00230, ORUFI06G00240, ORUFI06G00330, ORUFI06G00520, ORUFI06G00530, ORUFI06G00560, ORUFI06G00590, ORUFI06G00610, ORUFI06G00620, ORUFI06G00680, ORUFI06G00730, ORUFI06G00750, ORUFI06G00760, ORUFI06G00820, ORUFI06G00830, ORUFI06G00870, ORUFI06G00880, ORUFI06G00900, ORUFI06G00930, ORUFI06G00980, ORUFI06G00990, ORUFI06G01000, ORUFI06G01020, ORUFI06G01040, ORUFI06G01080,
ORUFI06G01120, ORUFI06G01130, ORUFI06G01150, ORUFI06G01160, ORUFI06G01180, ORUFI06G01250, ORUFI06G01320, ORUFI06G01330, ORUFI06G01360, ORUFI06G01390, ORUFI06G01410, ORUFI06G01430, ORUFI06G01460, ORUFI06G01500, ORUFI06G01540, ORUFI06G01560, ORUFI06G01600, ORUFI06G01640, ORUFI06G01690, ORUFI06G01730, ORUFI06G01740, ORUFI06G01760, ORUFI06G01780, ORUFI06G01790, ORUFI06G01880,
ORUFI06G01900, ORUFI06G01910, ORUFI06G01970, ORUFI06G01990, ORUFI06G02010, ORUFI06G02050, ORUFI06G02170, ORUFI06G02180, ORUFI06G02190, ORUFI06G02210, ORUFI06G02240, ORUFI06G02250, ORUFI06G02270, ORUFI06G02290, ORUFI06G02310, ORUFI06G02340, ORUFI06G02350, ORUFI06G02360, ORUFI06G02370, ORUFI06G02380, ORUFI06G02390, ORUFI06G02440, ORUFI06G02450, ORUFI06G02460, ORUFI06G02470,
ORUFI06G02510, ORUFI06G02530, ORUFI06G02590, ORUFI06G02600, ORUFI06G02610, ORUFI06G02620, ORUFI06G02660, ORUFI06G02680, ORUFI06G02760, ORUFI06G02770, ORUFI06G02790, ORUFI06G02830, ORUFI06G02950, ORUFI06G02960, ORUFI06G02970, ORUFI06G02990, ORUFI06G03010, ORUFI06G03020, ORUFI06G03040, ORUFI06G03060, ORUFI06G03150, ORUFI06G03160, ORUFI06G03180, ORUFI06G03220, ORUFI06G03270,
ORUFI06G03280, ORUFI06G03290, ORUFI06G03300, ORUFI06G03330, ORUFI06G03340, ORUFI06G03360, ORUFI06G03370, ORUFI06G03390, ORUFI06G03400, ORUFI06G03490, ORUFI06G03500, ORUFI06G03510, ORUFI06G03520, ORUFI06G03590, ORUFI06G03610, ORUFI06G03640, ORUFI06G03660, ORUFI06G03680, ORUFI06G03700, ORUFI06G03710, ORUFI06G03720, ORUFI06G03750, ORUFI06G03770, ORUFI06G03780, ORUFI06G03810,
ORUFI06G03820, ORUFI06G03940, ORUFI06G03950, ORUFI06G03980, ORUFI06G03990, ORUFI06G04000, ORUFI06G04020, ORUFI06G04030, ORUFI06G04060, ORUFI06G04070, ORUFI06G04110, ORUFI06G04120, ORUFI06G04140, ORUFI06G04160, ORUFI06G04170, ORUFI06G04210, ORUFI06G04260, ORUFI06G04300, ORUFI06G04340, ORUFI06G04360, ORUFI06G04420, ORUFI06G04440, ORUFI06G04460, ORUFI06G04480, ORUFI06G04490,
ORUFI06G04510, ORUFI06G04520, ORUFI06G04530, ORUFI06G04540, ORUFI06G04570, ORUFI06G04590, ORUFI06G04680, ORUFI06G04700, ORUFI06G04720, ORUFI06G04730, ORUFI06G04750, ORUFI06G04760, ORUFI06G04770, ORUFI06G04780, ORUFI06G04790, ORUFI06G04800, ORUFI06G04830, ORUFI06G04870, ORUFI06G04880, ORUFI06G04890, ORUFI06G04920, ORUFI06G04980, ORUFI06G05030, ORUFI06G05050, ORUFI06G05090,
ORUFI06G05110, ORUFI06G05120, ORUFI06G05130, ORUFI06G05160, ORUFI06G05200, ORUFI06G05210, ORUFI06G05220, ORUFI06G05260, ORUFI06G05300, ORUFI06G05320, ORUFI06G05330, ORUFI06G05340, ORUFI06G05370, ORUFI06G05390, ORUFI06G05440, ORUFI06G05520, ORUFI06G05540, ORUFI06G05550, ORUFI06G05560, ORUFI06G05580, ORUFI06G05590, ORUFI06G05610, ORUFI06G05630, ORUFI06G05640, ORUFI06G05710,
ORUFI06G05750, ORUFI06G05760, ORUFI06G05780, ORUFI06G05790, ORUFI06G05810, ORUFI06G05850, ORUFI06G05860, ORUFI06G05870, ORUFI06G05880, ORUFI06G05930, ORUFI06G05940, ORUFI06G05960, ORUFI06G05970, ORUFI06G05990, ORUFI06G06000, ORUFI06G06010, ORUFI06G06030, ORUFI06G06110, ORUFI06G06120, ORUFI06G06130, ORUFI06G06190, ORUFI06G06260, ORUFI06G06320, ORUFI06G06330, ORUFI06G06340,
ORUFI06G06360, ORUFI06G06370, ORUFI06G06400, ORUFI06G06410, ORUFI06G06420, ORUFI06G06440, ORUFI06G06510, ORUFI06G06520, ORUFI06G06530, ORUFI06G06540, ORUFI06G06560, ORUFI06G06600, ORUFI06G06610, ORUFI06G06630, ORUFI06G06640, ORUFI06G06700, ORUFI06G06730, ORUFI06G06740, ORUFI06G06760, ORUFI06G06780, ORUFI06G06800, ORUFI06G06850, ORUFI06G06920, ORUFI06G06930, ORUFI06G06940,
ORUFI06G06970, ORUFI06G07000, ORUFI06G07010, ORUFI06G07020, ORUFI06G07040, ORUFI06G07070, ORUFI06G07090, ORUFI06G07170, ORUFI06G07180, ORUFI06G07190, ORUFI06G07200, ORUFI06G07230, ORUFI06G07240, ORUFI06G07250, ORUFI06G07260, ORUFI06G07270, ORUFI06G07300, ORUFI06G07320, ORUFI06G07330, ORUFI06G07340, ORUFI06G07380, ORUFI06G07420, ORUFI06G07440, ORUFI06G07470, ORUFI06G07490,
ORUFI06G07500, ORUFI06G07510, ORUFI06G07520, ORUFI06G07540, ORUFI06G07550, ORUFI06G07560, ORUFI06G07570, ORUFI06G07580, ORUFI06G07590, ORUFI06G07600, ORUFI06G07610, ORUFI06G07640, ORUFI06G07650, ORUFI06G07660, ORUFI06G07670, ORUFI06G07720, ORUFI06G07760, ORUFI06G07810, ORUFI06G07840, ORUFI06G07870, ORUFI06G07880, ORUFI06G07930, ORUFI06G07950, ORUFI06G07960, ORUFI06G07970,
ORUFI06G07980, ORUFI06G08020, ORUFI06G08030, ORUFI06G08130, ORUFI06G08140, ORUFI06G08200, ORUFI06G08240, ORUFI06G08250, ORUFI06G08260, ORUFI06G08270, ORUFI06G08300, ORUFI06G08320, ORUFI06G08330, ORUFI06G08340, ORUFI06G08360, ORUFI06G08370, ORUFI06G08380, ORUFI06G08400, ORUFI06G08430, ORUFI06G08450, ORUFI06G08480, ORUFI06G08490, ORUFI06G08510, ORUFI06G08520, ORUFI06G08530,
ORUFI06G08600, ORUFI06G08620, ORUFI06G08700, ORUFI06G08720, ORUFI06G08780, ORUFI06G08790, ORUFI06G08840, ORUFI06G08900, ORUFI06G08910, ORUFI06G08950, ORUFI06G08960, ORUFI06G08990, ORUFI06G09000, ORUFI06G09010, ORUFI06G09020, ORUFI06G09030, ORUFI06G09060, ORUFI06G09140, ORUFI06G09160, ORUFI06G09190, ORUFI06G09270, ORUFI06G09300, ORUFI06G09440, ORUFI06G09450, ORUFI06G09460,
ORUFI06G09470, ORUFI06G09480, ORUFI06G09500, ORUFI06G09520, ORUFI06G09570, ORUFI06G09580, ORUFI06G09600, ORUFI06G09610, ORUFI06G09630, ORUFI06G09640, ORUFI06G09660, ORUFI06G09680, ORUFI06G09690, ORUFI06G09720, ORUFI06G09770, ORUFI06G09780, ORUFI06G09790, ORUFI06G09810, ORUFI06G09820, ORUFI06G09830, ORUFI06G09840, ORUFI06G09850, ORUFI06G09860, ORUFI06G09900, ORUFI06G09910,
ORUFI06G09920, ORUFI06G09930, ORUFI06G09960, ORUFI06G09970, ORUFI06G09990, ORUFI06G10000, ORUFI06G10050, ORUFI06G10060, ORUFI06G10080, ORUFI06G10140, ORUFI06G10160, ORUFI06G10180, ORUFI06G10230, ORUFI06G10260, ORUFI06G10300, ORUFI06G10310, ORUFI06G10320, ORUFI06G10330, ORUFI06G10360, ORUFI06G10370, ORUFI06G10400, ORUFI06G10440, ORUFI06G10470, ORUFI06G10520, ORUFI06G10570,
ORUFI06G10580, ORUFI06G10610, ORUFI06G10630, ORUFI06G10660, ORUFI06G10690, ORUFI06G10710, ORUFI06G10730, ORUFI06G10740, ORUFI06G10750, ORUFI06G10770, ORUFI06G10840, ORUFI06G10870, ORUFI06G10900, ORUFI06G10940, ORUFI06G10990, ORUFI06G11000, ORUFI06G11030, ORUFI06G11060, ORUFI06G11110, ORUFI06G11120, ORUFI06G11130, ORUFI06G11230, ORUFI06G11260, ORUFI06G11290, ORUFI06G11370,
ORUFI06G11380, ORUFI06G11430, ORUFI06G11520, ORUFI06G11550, ORUFI06G11560, ORUFI06G11570, ORUFI06G11600, ORUFI06G11620, ORUFI06G11630, ORUFI06G11640, ORUFI06G11710, ORUFI06G11720, ORUFI06G11780, ORUFI06G11790, ORUFI06G11800, ORUFI06G11810, ORUFI06G11880, ORUFI06G11890, ORUFI06G11900, ORUFI06G11910, ORUFI06G11950, ORUFI06G11960, ORUFI06G12030, ORUFI06G12050, ORUFI06G12100,
ORUFI06G12130, ORUFI06G12190, ORUFI06G12260, ORUFI06G12270, ORUFI06G12290, ORUFI06G12300, ORUFI06G12320, ORUFI06G12370, ORUFI06G12450, ORUFI06G12480, ORUFI06G12490, ORUFI06G12500, ORUFI06G12550, ORUFI06G12560, ORUFI06G12580, ORUFI06G12620, ORUFI06G12660, ORUFI06G12670, ORUFI06G12700, ORUFI06G12760, ORUFI06G12790, ORUFI06G12800, ORUFI06G12840, ORUFI06G12850, ORUFI06G12930,
ORUFI06G12970, ORUFI06G12980, ORUFI06G13020, ORUFI06G13180, ORUFI06G13200, ORUFI06G13220, ORUFI06G13250, ORUFI06G13260, ORUFI06G13380, ORUFI06G13390, ORUFI06G13400, ORUFI06G13440, ORUFI06G13470, ORUFI06G13480, ORUFI06G13490, ORUFI06G13510, ORUFI06G13520, ORUFI06G13560, ORUFI06G13570, ORUFI06G13590, ORUFI06G13600, ORUFI06G13640, ORUFI06G13650, ORUFI06G13690, ORUFI06G13750,
ORUFI06G13770, ORUFI06G13800, ORUFI06G13820, ORUFI06G13830, ORUFI06G13870, ORUFI06G13890, ORUFI06G13900, ORUFI06G13910, ORUFI06G13920, ORUFI06G13950, ORUFI06G13970, ORUFI06G13990, ORUFI06G14030, ORUFI06G14060, ORUFI06G14110, ORUFI06G14120, ORUFI06G14140, ORUFI06G14150, ORUFI06G14170, ORUFI06G14250, ORUFI06G14280, ORUFI06G14290, ORUFI06G14430, ORUFI06G14440, ORUFI06G14490
